# Fatty acid biosynthesis - Helicobacter bilis
KEGG pathway hbl00061
Organism: Helicobacter bilis (Prokaryotes > Bacteria > Campylobacterota > Helicobacter)
Genes are placed on KEGG's reference pathway by orthology. The organism may not use every step.
Class: Metabolism > Lipid metabolism

Fatty acid biosynthesis, initiation (module M00082, complete in this genome)
1. Acetyl-CoA <=> Malonyl-CoA. ATP + Acetyl-CoA + HCO3- <=> ADP + Orthophosphate + Malonyl-CoA (R00742, EC 6.4.1.2). Catalysed by acetyl-CoA carboxylase, biotin carboxylase subunit: XJ32_07550, XJ32_10610; acetyl-CoA carboxylase carboxyl transferase subunit alpha: XJ32_04890; acetyl-CoA carboxylase carboxyl transferase subunit beta: XJ32_00370; acetyl-CoA carboxylase biotin carboxyl carrier protein: XJ32_10605, XJ32_07555.
2. Malonyl-CoA => Malonyl-[acyl-carrier protein]. Malonyl-CoA + Acyl-carrier protein <=> CoA + Malonyl-[acyl-carrier protein] (R01626, EC 2.3.1.39). Catalysed by [acyl-carrier-protein] S-malonyltransferase: XJ32_01300.
3. From the substrate of step 1: Acetyl-CoA => Acetyl-[acyl-carrier protein]. Reaction R01624. No gene is listed for this step.
4. Acetyl-[acyl-carrier protein] + Malonyl-[acyl-carrier protein] => Acetoacetyl-[acp]. Acetyl-[acyl-carrier protein] + Malonyl-[acyl-carrier protein] <=> Acetoacetyl-[acp] + CO2 + Acyl-carrier protein (R04355, EC 2.3.1.179). Catalysed by 3-oxoacyl-[acyl-carrier-protein] synthase II: XJ32_04895.
Alternative to steps 3-4: Acetyl-CoA + Malonyl-[acyl-carrier protein] => Acetoacetyl-[acp]. Acetyl-CoA + Malonyl-[acyl-carrier protein] <=> Acetoacetyl-[acp] + CoA + CO2 (R10707, EC 2.3.1.180). Catalysed by 3-oxoacyl-[acyl-carrier-protein] synthase III: XJ32_06500.

Further reactions
Acetoacetyl-[acp] <=> (3R)-3-Hydroxybutanoyl-[acyl-carrier protein]. (3R)-3-Hydroxybutanoyl-[acyl-carrier protein] + NADP+ <=> Acetoacetyl-[acp] + NADPH + H+ (R04533, EC 1.1.1.100). Catalysed by 3-oxoacyl-[acyl-carrier protein] reductase: XJ32_10970.
(3R)-3-Hydroxybutanoyl-[acyl-carrier protein] <=> But-2-enoyl-[acyl-carrier protein]. (3R)-3-Hydroxybutanoyl-[acyl-carrier protein] <=> But-2-enoyl-[acyl-carrier protein] + H2O (R04428, EC 4.2.1.59). Catalysed by 3-hydroxyacyl-[acyl-carrier-protein] dehydratase: XJ32_11245.
Butyryl-[acp] + Malonyl-[acyl-carrier protein] => 3-Oxohexanoyl-[acp]. Butyryl-[acp] + Malonyl-[acyl-carrier protein] <=> 3-Oxohexanoyl-[acp] + CO2 + Acyl-carrier protein (R04952, EC 2.3.1.179). Catalysed by 3-oxoacyl-[acyl-carrier-protein] synthase II: XJ32_04895.
3-Oxohexanoyl-[acp] <=> (3R)-3-Hydroxyhexanoyl-[acyl-carrier protein]. (3R)-3-Hydroxyhexanoyl-[acyl-carrier protein] + NADP+ <=> 3-Oxohexanoyl-[acp] + NADPH + H+ (R04953, EC 1.1.1.100). Catalysed by 3-oxoacyl-[acyl-carrier protein] reductase: XJ32_10970.
(3R)-3-Hydroxyhexanoyl-[acyl-carrier protein] <=> trans-Hex-2-enoyl-[acp]. (3R)-3-Hydroxyhexanoyl-[acyl-carrier protein] <=> trans-Hex-2-enoyl-[acp] + H2O (R04954, EC 4.2.1.59). Catalysed by 3-hydroxyacyl-[acyl-carrier-protein] dehydratase: XJ32_11245.
Hexanoyl-[acp] + Malonyl-[acyl-carrier protein] => 3-Oxooctanoyl-[acp]. Hexanoyl-[acp] + Malonyl-[acyl-carrier protein] <=> 3-Oxooctanoyl-[acp] + CO2 + Acyl-carrier protein (R04957, EC 2.3.1.179). Catalysed by 3-oxoacyl-[acyl-carrier-protein] synthase II: XJ32_04895.
3-Oxooctanoyl-[acp] <=> (3R)-3-Hydroxyoctanoyl-[acyl-carrier protein]. (3R)-3-Hydroxyoctanoyl-[acyl-carrier protein] + NADP+ <=> 3-Oxooctanoyl-[acp] + NADPH + H+ (R04536, EC 1.1.1.100). Catalysed by 3-oxoacyl-[acyl-carrier protein] reductase: XJ32_10970.
(3R)-3-Hydroxyoctanoyl-[acyl-carrier protein] <=> trans-Oct-2-enoyl-[acp]. (3R)-3-Hydroxyoctanoyl-[acyl-carrier protein] <=> trans-Oct-2-enoyl-[acp] + H2O (R04537, EC 4.2.1.59). Catalysed by 3-hydroxyacyl-[acyl-carrier-protein] dehydratase: XJ32_11245.
Octanoyl-[acp] + Malonyl-[acyl-carrier protein] => 3-Oxodecanoyl-[acp]. Octanoyl-[acp] + Malonyl-[acyl-carrier protein] <=> 3-Oxodecanoyl-[acp] + CO2 + Acyl-carrier protein (R04960, EC 2.3.1.179). Catalysed by 3-oxoacyl-[acyl-carrier-protein] synthase II: XJ32_04895.
3-Oxodecanoyl-[acp] <=> (3R)-3-Hydroxydecanoyl-[acyl-carrier protein]. (3R)-3-Hydroxydecanoyl-[acyl-carrier protein] + NADP+ <=> 3-Oxodecanoyl-[acp] + NADPH (R04534, EC 1.1.1.100). Catalysed by 3-oxoacyl-[acyl-carrier protein] reductase: XJ32_10970.
(3R)-3-Hydroxydecanoyl-[acyl-carrier protein] <=> trans-Dec-2-enoyl-[acp]. (3R)-3-Hydroxydecanoyl-[acyl-carrier protein] <=> trans-Dec-2-enoyl-[acp] + H2O (R04535, EC 4.2.1.59). Catalysed by 3-hydroxyacyl-[acyl-carrier-protein] dehydratase: XJ32_11245.
Decanoyl-[acp] + Malonyl-[acyl-carrier protein] => 3-Oxododecanoyl-[acp]. Decanoyl-[acp] + Malonyl-[acyl-carrier protein] <=> 3-Oxododecanoyl-[acp] + CO2 + Acyl-carrier protein (R04963, EC 2.3.1.179). Catalysed by 3-oxoacyl-[acyl-carrier-protein] synthase II: XJ32_04895.
3-Oxododecanoyl-[acp] <=> (3R)-3-Hydroxydodecanoyl-[acyl-carrier protein]. (3R)-3-Hydroxydodecanoyl-[acyl-carrier protein] + NADP+ <=> 3-Oxododecanoyl-[acp] + NADPH + H+ (R04964, EC 1.1.1.100). Catalysed by 3-oxoacyl-[acyl-carrier protein] reductase: XJ32_10970.
(3R)-3-Hydroxydodecanoyl-[acyl-carrier protein] <=> trans-Dodec-2-enoyl-[acp]. (3R)-3-Hydroxydodecanoyl-[acyl-carrier protein] <=> trans-Dodec-2-enoyl-[acp] + H2O (R04965, EC 4.2.1.59). Catalysed by 3-hydroxyacyl-[acyl-carrier-protein] dehydratase: XJ32_11245.
Dodecanoyl-[acyl-carrier protein] + Malonyl-[acyl-carrier protein] => 3-Oxotetradecanoyl-[acp]. Dodecanoyl-[acyl-carrier protein] + Malonyl-[acyl-carrier protein] <=> 3-Oxotetradecanoyl-[acp] + CO2 + Acyl-carrier protein (R04726, EC 2.3.1.179). Catalysed by 3-oxoacyl-[acyl-carrier-protein] synthase II: XJ32_04895.
3-Oxotetradecanoyl-[acp] <=> (3R)-3-Hydroxytetradecanoyl-[acyl-carrier protein]. (3R)-3-Hydroxytetradecanoyl-[acyl-carrier protein] + NADP+ <=> 3-Oxotetradecanoyl-[acp] + NADPH + H+ (R04566, EC 1.1.1.100). Catalysed by 3-oxoacyl-[acyl-carrier protein] reductase: XJ32_10970.
(3R)-3-Hydroxytetradecanoyl-[acyl-carrier protein] <=> trans-Tetradec-2-enoyl-[acp]. (3R)-3-Hydroxytetradecanoyl-[acyl-carrier protein] <=> trans-Tetradec-2-enoyl-[acp] + H2O (R04568, EC 4.2.1.59). Catalysed by 3-hydroxyacyl-[acyl-carrier-protein] dehydratase: XJ32_11245.
Tetradecanoyl-[acp] + Malonyl-[acyl-carrier protein] => 3-Oxohexadecanoyl-[acp]. Tetradecanoyl-[acp] + Malonyl-[acyl-carrier protein] <=> 3-Oxohexadecanoyl-[acp] + CO2 + Acyl-carrier protein (R04968, EC 2.3.1.179). Catalysed by 3-oxoacyl-[acyl-carrier-protein] synthase II: XJ32_04895.
3-Oxohexadecanoyl-[acp] <=> (3R)-3-Hydroxypalmitoyl-[acyl-carrier protein]. (3R)-3-Hydroxypalmitoyl-[acyl-carrier protein] + NADP+ <=> 3-Oxohexadecanoyl-[acp] + NADPH + H+ (R04543, EC 1.1.1.100). Catalysed by 3-oxoacyl-[acyl-carrier protein] reductase: XJ32_10970.
(3R)-3-Hydroxypalmitoyl-[acyl-carrier protein] <=> trans-Hexadec-2-enoyl-[acp]. (3R)-3-Hydroxypalmitoyl-[acyl-carrier protein] <=> trans-Hexadec-2-enoyl-[acp] + H2O (R04544, EC 4.2.1.59). Catalysed by 3-hydroxyacyl-[acyl-carrier-protein] dehydratase: XJ32_11245.
Acyl-[acyl-carrier protein] + Malonyl-[acyl-carrier protein] => 3-Oxoacyl-[acyl-carrier protein]. Acyl-[acyl-carrier protein] + Malonyl-[acyl-carrier protein] <=> 3-Oxoacyl-[acyl-carrier protein] + CO2 + Acyl-carrier protein (R02768, EC 2.3.1.179). Catalysed by 3-oxoacyl-[acyl-carrier-protein] synthase II: XJ32_04895.
3-Oxoacyl-[acyl-carrier protein] <=> (3R)-3-Hydroxyacyl-[acyl-carrier protein]. (3R)-3-Hydroxyacyl-[acyl-carrier protein] + NADP+ <=> 3-Oxoacyl-[acyl-carrier protein] + NADPH + H+ (R02767, EC 1.1.1.100). Catalysed by 3-oxoacyl-[acyl-carrier protein] reductase: XJ32_10970.
(3R)-3-Hydroxyacyl-[acyl-carrier protein] <=> trans-2,3-Dehydroacyl-[acyl-carrier protein]. (3R)-3-Hydroxyacyl-[acyl-carrier protein] <=> trans-2,3-Dehydroacyl-[acyl-carrier protein] + H2O (R10208, EC 4.2.1.59). Catalysed by 3-hydroxyacyl-[acyl-carrier-protein] dehydratase: XJ32_11245.
Hexadecanoyl-[acp] + Malonyl-[acyl-carrier protein] => 3-Oxostearoyl-[acp]. Hexadecanoyl-[acp] + Malonyl-[acyl-carrier protein] <=> 3-Oxostearoyl-[acp] + Acyl-carrier protein + CO2 (R07762, EC 2.3.1.179). Catalysed by 3-oxoacyl-[acyl-carrier-protein] synthase II: XJ32_04895.
3-Oxostearoyl-[acp] <=> (3R)-3-Hydroxyoctadecanoyl-[acyl-carrier protein]. 3-Oxostearoyl-[acp] + NADPH + H+ <=> (3R)-3-Hydroxyoctadecanoyl-[acyl-carrier protein] + NADP+ (R07763, EC 1.1.1.100). Catalysed by 3-oxoacyl-[acyl-carrier protein] reductase: XJ32_10970.
(3R)-3-Hydroxyoctadecanoyl-[acyl-carrier protein] <=> (2E)-Octadecenoyl-[acp]. (3R)-3-Hydroxyoctadecanoyl-[acyl-carrier protein] <=> (2E)-Octadecenoyl-[acp] + H2O (R07764, EC 2.3.1.-, 4.2.1.-). Catalysed by 3-hydroxyacyl-[acyl-carrier-protein] dehydratase: XJ32_11245.

Other genes on the map
XJ32_04900: acyl carrier protein [K02078]

Modules complete in this genome
Fatty acid biosynthesis, initiation (M00082)
